Galactose metabolism in Pseudonocardia kunmingensis

Class: Carbohydrate metabolism. Proteins placed by automatic annotation (unreviewed entries).

Member: UDP-glucose--hexose-1-phosphate uridylyltransferase (EC 2.7.7.12). Genes: FB558_5114 (A0A543DJ43)
  alpha-D-galactose 1-phosphate + UDP-alpha-D-glucose = alpha-D-glucose 1-phosphate + UDP-alpha-D-galactose [RHEA:13989]
Member: UDP-glucose 4-epimerase (EC 5.1.3.2). Genes: FB558_3291 (A0A543DN54)
  UDP-alpha-D-glucose = UDP-alpha-D-galactose [RHEA:22168]
